Pathway: Thiamine metabolism - Gracilibacillus salitolerans
KEGG pathway grc00730
Organism: Gracilibacillus salitolerans (Prokaryotes > Bacteria > Bacilli > Gracilibacillus)
Projected from a reference pathway through KEGG orthologs, so not all of it need apply to this organism.
Class: Metabolism > Metabolism of cofactors and vitamins

Thiamine biosynthesis, prokaryotes, AIR (+ DXP/glycine) => TMP/TPP (module M00895, complete in this genome)
(1) Sulfur-carrier protein => Adenylyl-[sulfur-carrier protein]. Sulfur-carrier protein + ATP <=> Adenylyl-[sulfur-carrier protein] + Diphosphate (R07459, EC 2.7.7.73). Catalysed by sulfur carrier protein ThiS adenylyltransferase: GI584_17345.
(2) Adenylyl-[sulfur-carrier protein] => Thiocarboxy-[sulfur-carrier protein]. [Enzyme]-S-sulfanylcysteine + Adenylyl-[sulfur-carrier protein] + Reduced acceptor <=> AMP + Thiocarboxy-[sulfur-carrier protein] + [Enzyme]-cysteine + Acceptor (R07461, EC 2.8.1.4). Catalysed by tRNA uracil 4-sulfurtransferase: thiI (GI584_15270).
(3) New starting compound: Glycine => Iminoglycine. Glycine + Oxygen <=> Iminoglycine + Hydrogen peroxide (R07463, EC 1.4.3.19). Catalysed by glycine oxidase: thiO (GI584_17360).
(4) 1-Deoxy-D-xylulose 5-phosphate + Iminoglycine + Thiocarboxy-[sulfur-carrier protein] => 2-[(2R,5Z)-2-Carboxy-4-methylthiazol-5(2H)-ylidene]ethyl phosphate. 1-Deoxy-D-xylulose 5-phosphate + Iminoglycine + Thiocarboxy-[sulfur-carrier protein] <=> 2-[(2R,5Z)-2-Carboxy-4-methylthiazol-5(2H)-ylidene]ethyl phosphate + Sulfur-carrier protein + 2 H2O (R10247, EC 2.8.1.10). Catalysed by thiazole synthase: GI584_17350.
(5) 2-[(2R,5Z)-2-Carboxy-4-methylthiazol-5(2H)-ylidene]ethyl phosphate <=> 2-(2-Carboxy-4-methylthiazol-5-yl)ethyl phosphate (R09977, EC 5.3.99.10). Catalysed by thiazole tautomerase (transcriptional regulator TenI): GI584_17365.
(6) New starting compound: Aminoimidazole ribotide => 4-Amino-2-methyl-5-(phosphooxymethyl)pyrimidine. Aminoimidazole ribotide + S-Adenosyl-L-methionine <=> 4-Amino-2-methyl-5-(phosphooxymethyl)pyrimidine + 5'-Deoxyadenosine + L-Methionine + Formate + CO (R03472, EC 4.1.99.17). Catalysed by phosphomethylpyrimidine synthase: thiC (GI584_09055).
(7) 4-Amino-2-methyl-5-(phosphooxymethyl)pyrimidine => 4-Amino-5-hydroxymethyl-2-methylpyrimidine diphosphate. ATP + 4-Amino-2-methyl-5-(phosphooxymethyl)pyrimidine <=> ADP + 4-Amino-5-hydroxymethyl-2-methylpyrimidine diphosphate (R04509, EC 2.7.4.7). Catalysed by hydroxymethylpyrimidine/phosphomethylpyrimidine kinase: thiD (GI584_02930), thiD (GI584_02955).
(8) 4-Amino-5-hydroxymethyl-2-methylpyrimidine diphosphate + 2-(2-Carboxy-4-methylthiazol-5-yl)ethyl phosphate => Thiamin monophosphate. 4-Amino-5-hydroxymethyl-2-methylpyrimidine diphosphate + 2-(2-Carboxy-4-methylthiazol-5-yl)ethyl phosphate <=> Thiamin monophosphate + Diphosphate + CO2 (R10712, EC 2.5.1.3). Catalysed by thiamine-phosphate pyrophosphorylase: GI584_02940.
(9) Thiamin monophosphate => Thiamin diphosphate. ATP + Thiamin monophosphate <=> ADP + Thiamin diphosphate (R00617, EC 2.7.4.16). Catalysed by thiamine-monophosphate kinase: thiL (GI584_03350).

Thiamine salvage pathway, HMP/HET => TMP (module M00899, complete in this genome)
(1) 5-(2-Hydroxyethyl)-4-methylthiazole => 4-Methyl-5-(2-phosphooxyethyl)thiazole. ATP + 5-(2-Hydroxyethyl)-4-methylthiazole <=> ADP + 4-Methyl-5-(2-phosphooxyethyl)thiazole (R04448, EC 2.7.1.50). Catalysed by hydroxyethylthiazole kinase: thiM (GI584_02935).
(2) New starting compound: 4-Amino-5-hydroxymethyl-2-methylpyrimidine => 4-Amino-2-methyl-5-(phosphooxymethyl)pyrimidine. ATP + 4-Amino-5-hydroxymethyl-2-methylpyrimidine <=> ADP + 4-Amino-2-methyl-5-(phosphooxymethyl)pyrimidine (R03471, EC 2.7.1.49). Catalysed by hydroxymethylpyrimidine/phosphomethylpyrimidine kinase: thiD.
(3) 4-Amino-2-methyl-5-(phosphooxymethyl)pyrimidine => 4-Amino-5-hydroxymethyl-2-methylpyrimidine diphosphate. Reaction R04509 (thiD), as in step 7 of module M00895.
(4) 4-Amino-5-hydroxymethyl-2-methylpyrimidine diphosphate + 4-Methyl-5-(2-phosphooxyethyl)thiazole => Thiamin monophosphate. 4-Amino-5-hydroxymethyl-2-methylpyrimidine diphosphate + 4-Methyl-5-(2-phosphooxyethyl)thiazole <=> Diphosphate + Thiamin monophosphate (R03223, EC 2.5.1.3). Catalysed by thiamine-phosphate pyrophosphorylase: GI584_02940.

Further reactions
  Thiamin monophosphate => Thiamine. Thiamin monophosphate + H2O <=> Thiamine + Orthophosphate (R02135, EC 3.1.3.1, 3.1.3.100). Catalysed by alkaline phosphatase: GI584_06440; ribosome biogenesis GTPase / thiamine phosphate phosphatase: rsgA (GI584_10830).
  Thiamine => Thiamin diphosphate. ATP + Thiamine <=> AMP + Thiamin diphosphate (R00619, EC 2.7.6.2). Catalysed by thiamine pyrophosphokinase: GI584_10840.
  Thiamin diphosphate => Thiamin monophosphate. Thiamin diphosphate + H2O <=> Thiamin monophosphate + Orthophosphate (R00615, EC 3.6.1.-). Catalysed by ribosome biogenesis GTPase / thiamine phosphate phosphatase: rsgA.
  Thiamin diphosphate => Thiamin triphosphate. Thiamin diphosphate + ADP <=> Thiamin triphosphate + AMP (R11319, EC 2.7.4.3). Catalysed by adenylate kinase: GI584_01030.
  Thiamine => 4-Amino-5-hydroxymethyl-2-methylpyrimidine + 5-(2-Hydroxyethyl)-4-methylthiazole. Thiamine + H2O <=> 4-Amino-5-hydroxymethyl-2-methylpyrimidine + 5-(2-Hydroxyethyl)-4-methylthiazole + H+ (R02133, EC 3.5.99.2). Catalysed by thiaminase (transcriptional activator TenA): tenA (GI584_02925), tenA (GI584_06380).
  N-Formyl-4-amino-5-aminomethyl-2-methylpyrimidine => 4-Amino-5-aminomethyl-2-methylpyrimidine. N-Formyl-4-amino-5-aminomethyl-2-methylpyrimidine + H2O <=> 4-Amino-5-aminomethyl-2-methylpyrimidine + Formate (R11313, EC 3.5.1.-). Catalysed by formylaminopyrimidine deformylase: GI584_06385.
  4-Amino-5-aminomethyl-2-methylpyrimidine => 4-Amino-5-hydroxymethyl-2-methylpyrimidine. 4-Amino-5-aminomethyl-2-methylpyrimidine + H2O <=> 4-Amino-5-hydroxymethyl-2-methylpyrimidine + Ammonia (R09993, EC 3.5.99.2). Catalysed by thiaminase (transcriptional activator TenA): tenA.
  D-Glyceraldehyde 3-phosphate + Pyruvate => 1-Deoxy-D-xylulose 5-phosphate. Pyruvate + D-Glyceraldehyde 3-phosphate <=> 1-Deoxy-D-xylulose 5-phosphate + CO2 (R05636, EC 2.2.1.7). Catalysed by 1-deoxy-D-xylulose-5-phosphate synthase: GI584_12925.
  [Enzyme]-cysteine + L-Cysteine => [Enzyme]-S-sulfanylcysteine. [Enzyme]-cysteine + L-Cysteine <=> [Enzyme]-S-sulfanylcysteine + L-Alanine (R07460, EC 2.8.1.7). Catalysed by cysteine desulfurase: GI584_15275, GI584_13880, GI584_14060.

Modules complete in this genome
  Thiamine salvage pathway, HMP/HET => TMP (M00899)
  Thiamine biosynthesis, prokaryotes, AIR (+ DXP/glycine) => TMP/TPP (M00895)
